# Taurine and hypotaurine metabolism - Mycolicibacterium insubricum
KEGG pathway mij00430
Organism: Mycolicibacterium insubricum (Prokaryotes > Bacteria > Actinomycetota > Mycolicibacterium)
Genes are placed on KEGG's reference pathway by orthology. The organism may not use every step.
Class: Metabolism > Metabolism of other amino acids

## Phosphate acetyltransferase-acetate kinase pathway, acetyl-CoA => acetate (module M00579, complete in this genome)
1) Acetyl-CoA <=> Acetyl phosphate. Acetyl-CoA + Orthophosphate <=> CoA + Acetyl phosphate (R00230, EC 2.3.1.8). Catalysed by phosphate acetyltransferase: pta (MINS_10040).
2) Acetyl phosphate <=> Acetate. ATP + Acetate <=> ADP + Acetyl phosphate (R00315, EC 2.7.2.1). Catalysed by acetate kinase: ackA (MINS_10050).

## Further reactions
- L-Cysteate => Taurine. L-Cysteate <=> Taurine + CO2 (R01682, EC 4.1.1.15). Catalysed by glutamate decarboxylase: gadB (MINS_14740).
- 2-Oxoglutarate + Taurine => L-Glutamate + Sulfoacetaldehyde. Taurine + 2-Oxoglutarate <=> Sulfoacetaldehyde + L-Glutamate (R01684, EC 2.6.1.55). Catalysed by taurine---2-oxoglutarate transaminase: MINS_06360.
- L-Glutamate => 2-Oxoglutarate. L-Glutamate + NAD+ + H2O <=> 2-Oxoglutarate + Ammonia + NADH + H+ (R00243, EC 1.4.1.2). Catalysed by glutamate dehydrogenase: gdh (MINS_34040).
- 3-Sulfino-L-alanine => Hypotaurine. 3-Sulfino-L-alanine <=> Hypotaurine + CO2 (R02466, EC 4.1.1.15). Catalysed by glutamate decarboxylase: gadB.

## Modules complete in this genome
- Phosphate acetyltransferase-acetate kinase pathway, acetyl-CoA => acetate (M00579)
